L-proline biosynthesis in Komagataeibacter swingsii

Class: Amino-acid biosynthesis. Proteins placed by automatic annotation (unreviewed entries).

Sub-pathway: L-glutamate 5-semialdehyde from L-glutamate
Step 1 of 2: glutamate 5-kinase (EC 2.7.2.11). Genes: proB (CFR76_14455, A0A2V4REU1)
  L-glutamate + ATP = L-glutamyl 5-phosphate + ADP [RHEA:14877]
Step 2 of 2: glutamate-5-semialdehyde dehydrogenase (EC 1.2.1.41). Genes: proA (CFR76_07815, A0A2V4R582)
  L-glutamate 5-semialdehyde + phosphate + NADP(+) = L-glutamyl 5-phosphate + NADPH + H(+) [RHEA:19541]

Sub-pathway: L-proline from L-glutamate 5-semialdehyde
Step 1 of 1: pyrroline-5-carboxylate reductase (EC 1.5.1.2). Genes: proC (CFR76_07750, A0A2V4QZA9)
  L-proline + NAD(+) = (S)-1-pyrroline-5-carboxylate + NADH + 2 H(+) [RHEA:14105]
  L-proline + NADP(+) = (S)-1-pyrroline-5-carboxylate + NADPH + 2 H(+) [RHEA:14109]
